Lysine biosynthesis in Solanum lycopersicum
Subsystem of Tomato (AsaLap/PlantGEMs), a genome-scale metabolic model of Solanum lycopersicum. It holds 8 reactions and 12 genes.

- ATP_c + L-Aspartate_c <-> 4-Phospho-L-aspartate + ADP_c in the cytosol. bifunctional aspartate kinase/homoserine dehydrogenase / AK-HSDH (EC 1.1.1.3), encoded by Solyc06g064550.3.1 or Solyc11g040390.2.1 or Solyc06g064550.3.1 or Solyc11g040390.2.1.
- L-Homoserine + NAD+ <-> L-Aspartate 4-semialdehyde + NADH + H+_c in the cytosol. bifunctional aspartate kinase/homoserine dehydrogenase / AK-HSDH (EC 1.1.1.3), encoded by Solyc06g064550.3.1 or Solyc11g040390.2.1 or Solyc06g064550.3.1 or Solyc11g040390.2.1.
- L-2,3-Dihydrodipicolinate + NADH + H+_c -> 2,3,4,5-Tetrahydrodipicolinate + NAD+ in the cytosol. dihydrodipicolinate reductase-related protein (EC 1.3.1.26), encoded by Solyc03g026210.4.1.
- LL-2,6-Diaminoheptanedioate + 2-Oxoglutarate_c <-> 2,3,4,5-Tetrahydrodipicolinate + L-Glutamate_c + H2O_c in the cytosol. LL-diaminopimelate aminotransferase (EC 2.6.1.83), encoded by Solyc06g073280.3.1 or Solyc11g044840.2.1.
- L-Aspartate 4-semialdehyde + Pyruvate_c -> L-2,3-Dihydrodipicolinate + 2 H2O_c in the cytosol. dihydrodipicolinate synthase 2 (DHDPS2) (EC 4.2.1.52), encoded by Solyc10g083110.3.1 or Solyc03g044660.3.1.
- LL-2,6-Diaminoheptanedioate <-> meso-2,6-Diaminoheptanedioate in the cytosol. diaminopimelate epimerase family protein (EC 5.1.1.7), encoded by Solyc09g005700.3.1.
- meso-2,6-Diaminoheptanedioate -> L-Lysine + CO2_c in the cytosol. diaminopimelate decarboxylase, putative / DAP carboxylase, putative (EC 4.1.1.20), encoded by Solyc01g109850.3.1 or Solyc01g109850.3.1.
- tRNA(Lys)_c + ATP_c + L-Lysine -> L-Lysyl-tRNA(Lys)_c + AMP_c + Pyrophosphate_c in the cytosol. lysyl-tRNA synthetase, putative / lysine--tRNA ligase, putative (EC 6.1.1.6), encoded by Solyc06g073330.4.1 or Solyc10g076610.2.1 or Solyc01g005540.4.1.